Riboflavin metabolism - Yersinia rohdei
KEGG pathway yro00740
Organism: Yersinia rohdei (Prokaryotes > Bacteria > Enterobacteria > Yersinia)
Genes are placed on KEGG's reference pathway by orthology. The organism may not use every step.
Class: Metabolism > Metabolism of cofactors and vitamins

## Riboflavin biosynthesis, plants and bacteria, GTP => riboflavin/FMN/FAD (module M00125, complete in this genome)
1) GTP => 2,5-Diamino-6-(5-phospho-D-ribosylamino)pyrimidin-4(3H)-one. GTP + 4 H2O <=> Formate + 2,5-Diamino-6-(5-phospho-D-ribosylamino)pyrimidin-4(3H)-one + 2 Orthophosphate (R00425, EC 3.5.4.25). Catalysed by GTP cyclohydrolase II: ribA (CH64_516).
2) 2,5-Diamino-6-(5-phospho-D-ribosylamino)pyrimidin-4(3H)-one => 5-Amino-6-(5'-phosphoribosylamino)uracil. 2,5-Diamino-6-(5-phospho-D-ribosylamino)pyrimidin-4(3H)-one + H2O <=> 5-Amino-6-(5'-phosphoribosylamino)uracil + Ammonia (R03459, EC 3.5.4.26). Catalysed by diaminohydroxyphosphoribosylaminopyrimidine deaminase / 5-amino-6-(5-phosphoribosylamino)uracil reductase: ribD (CH64_3554).
3) 5-Amino-6-(5'-phosphoribosylamino)uracil => 5-Amino-6-(5'-phospho-D-ribitylamino)uracil. 5-Amino-6-(5'-phospho-D-ribitylamino)uracil + NADP+ <=> 5-Amino-6-(5'-phosphoribosylamino)uracil + NADPH + H+ (R03458, EC 1.1.1.193). Catalysed by diaminohydroxyphosphoribosylaminopyrimidine deaminase / 5-amino-6-(5-phosphoribosylamino)uracil reductase: ribD.
4) 5-Amino-6-(5'-phospho-D-ribitylamino)uracil => 5-Amino-6-(1-D-ribitylamino)uracil. 5-Amino-6-(5'-phospho-D-ribitylamino)uracil + H2O <=> 5-Amino-6-(1-D-ribitylamino)uracil + Orthophosphate (R07280, EC 3.1.3.104). Catalysed by FMN hydrolase / 5-amino-6-(5-phospho-D-ribitylamino)uracil phosphatase: CH64_298; FMN hydrolase / 5-amino-6-(5-phospho-D-ribitylamino)uracil phosphatase: CH64_2786.
5) New starting compound: D-Ribulose 5-phosphate => L-3,4-Dihydroxybutan-2-one 4-phosphate. D-Ribulose 5-phosphate <=> L-3,4-Dihydroxybutan-2-one 4-phosphate + Formate (R07281, EC 4.1.99.12). Catalysed by 3,4-dihydroxy 2-butanone 4-phosphate synthase: ribB (CH64_2046).
6) 5-Amino-6-(1-D-ribitylamino)uracil + L-3,4-Dihydroxybutan-2-one 4-phosphate => 6,7-Dimethyl-8-(D-ribityl)lumazine. 5-Amino-6-(1-D-ribitylamino)uracil + L-3,4-Dihydroxybutan-2-one 4-phosphate <=> 6,7-Dimethyl-8-(D-ribityl)lumazine + 2 H2O + Orthophosphate (R04457, EC 2.5.1.78). Catalysed by 6,7-dimethyl-8-ribityllumazine synthase: ribH (CH64_3555).
7) 6,7-Dimethyl-8-(D-ribityl)lumazine => Riboflavin. 2 6,7-Dimethyl-8-(D-ribityl)lumazine <=> Riboflavin + 5-Amino-6-(1-D-ribitylamino)uracil (R00066, EC 2.5.1.9). Catalysed by riboflavin synthase: ribE (CH64_704).
8) Riboflavin => FMN. ATP + Riboflavin <=> ADP + FMN (R00549, EC 2.7.1.26). Catalysed by riboflavin kinase / FMN adenylyltransferase: ribF (CH64_3236).
9) FMN => FAD. ATP + FMN <=> Diphosphate + FAD (R00161, EC 2.7.7.2). Catalysed by riboflavin kinase / FMN adenylyltransferase: ribF.

## Further reactions
- FMN => Riboflavin. FMN + H2O <=> Riboflavin + Orthophosphate (R00548, EC 3.1.3.102, 3.1.3.2). Catalysed by 4-phytase / acid phosphatase: appA (CH64_183); FMN hydrolase / 5-amino-6-(5-phospho-D-ribitylamino)uracil phosphatase: CH64_298; FMN hydrolase / 5-amino-6-(5-phospho-D-ribitylamino)uracil phosphatase: CH64_2786.
- Riboflavin => Reduced riboflavin. Reduced riboflavin + NADP+ <=> Riboflavin + NADPH + H+ (R05707, EC 1.5.1.41). Catalysed by NAD(P)H-flavin reductase: CH64_2857.
- FMN => Reduced FMN. Reduced FMN + NAD+ <=> FMN + NADH + H+ (R05705, EC 1.5.1.41). Catalysed by NAD(P)H-flavin reductase: CH64_2857.
- Dimethylallyl phosphate + Reduced FMN => Prenylated FMNH2. Dimethylallyl phosphate + Reduced FMN <=> Prenylated FMNH2 + Orthophosphate (R11225, EC 2.5.1.129). Catalysed by flavin prenyltransferase: CH64_1226.
- Riboflavin => Reduced riboflavin. Reduced riboflavin + NAD+ <=> Riboflavin + NADH + H+ (R09750, EC 1.5.1.41). Catalysed by NAD(P)H-flavin reductase: CH64_2857.
- Dimethylallyl diphosphate => Dimethylallyl phosphate. Dimethylallyl diphosphate + H2O <=> Dimethylallyl phosphate + Orthophosphate (R12896, EC 3.6.1.-). Catalysed by ADP-ribose diphosphatase: nudF (CH64_2040); phosphatase NudJ: nudJ (CH64_900).
- Prenol => Dimethylallyl phosphate. Prenol + ATP <=> Dimethylallyl phosphate + ADP (R12897, EC 2.7.1.-). Catalysed by hydroxyethylthiazole kinase: thiM (CH64_1939).

## Modules complete in this genome
- Riboflavin biosynthesis, plants and bacteria, GTP => riboflavin/FMN/FAD (M00125)
